Trehalose biosynthesis in Mangrovibacter phragmitis

Class: Glycan biosynthesis. Proteins placed by automatic annotation (unreviewed entries).

Member: alpha,alpha-trehalose-phosphate synthase (UDP-forming) (EC 2.4.1.15). Genes: A9B99_02380 (A0A1B7L8C8)
  D-glucose 6-phosphate + UDP-alpha-D-glucose = alpha,alpha-trehalose 6-phosphate + UDP + H(+) [RHEA:18889]
Member: trehalose-phosphatase (EC 3.1.3.12). Genes: A9B99_02385 (A0A1B7L897)
  alpha,alpha-trehalose 6-phosphate + H2O = alpha,alpha-trehalose + phosphate [RHEA:23420]
